# Redox homeostasis

Organism: Secale cereale
Source: MapMan bin assignment (PLAZA 5.0)

Redox homeostasis > controlled reactive oxygen generation (24):
GWHGASIY013755, GWHGASIY003797, GWHGASIY014738, GWHGASIY015865, GWHGASIY016553, GWHGASIY004788, GWHGASIY004391, GWHGASIY030728, GWHGASIY003732, GWHGASIY027205, GWHGASIY009028, GWHGASIY026206, GWHGASIY002349, GWHGASIY030156, GWHGASIY015886, GWHGASIY028653, GWHGASIY024931, GWHGASIY031673, GWHGASIY004531, GWHGASIY015535, GWHGASIY003737, GWHGASIY027204, GWHGASIY011125, GWHGASIY015534

Redox homeostasis > enzymatic reactive oxygen scavenging (22):
GWHGASIY036274 GWHGASIY031644 GWHGASIY026451 GWHGASIY022617 GWHGASIY010342 GWHGASIY022004 GWHGASIY010283 GWHGASIY023221 GWHGASIY010242 GWHGASIY019648 GWHGASIY012095 GWHGASIY038193 GWHGASIY011572 GWHGASIY034454 GWHGASIY039192 GWHGASIY019647 GWHGASIY032463 GWHGASIY021353 GWHGASIY002897 GWHGASIY029785 GWHGASIY036291 GWHGASIY006673

Redox homeostasis > glutathione-based redox regulation (175):
GWHGASIY000021, GWHGASIY000219, GWHGASIY000870, GWHGASIY000883, GWHGASIY001141, GWHGASIY001147, GWHGASIY001148, GWHGASIY001366, GWHGASIY001445, GWHGASIY001886, GWHGASIY002316, GWHGASIY002318, GWHGASIY002319, GWHGASIY002320, GWHGASIY002321, GWHGASIY002322, GWHGASIY002323, GWHGASIY002324, GWHGASIY002325, GWHGASIY002326, GWHGASIY002327, GWHGASIY002433, GWHGASIY002566, GWHGASIY002567, GWHGASIY002568,
GWHGASIY002569, GWHGASIY002570, GWHGASIY002571, GWHGASIY002572, GWHGASIY002573, GWHGASIY002574, GWHGASIY003176, GWHGASIY003411, GWHGASIY005493, GWHGASIY007930, GWHGASIY008865, GWHGASIY009088, GWHGASIY009881, GWHGASIY010065, GWHGASIY011177, GWHGASIY011704, GWHGASIY011705, GWHGASIY012011, GWHGASIY012070, GWHGASIY012071, GWHGASIY013111, GWHGASIY013502, GWHGASIY013658, GWHGASIY013848, GWHGASIY013857,
GWHGASIY013859, GWHGASIY013897, GWHGASIY014052, GWHGASIY014750, GWHGASIY015451, GWHGASIY015682, GWHGASIY016061, GWHGASIY016063, GWHGASIY016788, GWHGASIY017297, GWHGASIY017298, GWHGASIY017744, GWHGASIY017745, GWHGASIY017747, GWHGASIY017749, GWHGASIY017754, GWHGASIY017756, GWHGASIY017977, GWHGASIY019316, GWHGASIY019317, GWHGASIY019318, GWHGASIY019319, GWHGASIY020835, GWHGASIY020836, GWHGASIY021920,
GWHGASIY022144, GWHGASIY022459, GWHGASIY022646, GWHGASIY022657, GWHGASIY022802, GWHGASIY022847, GWHGASIY022912, GWHGASIY023748, GWHGASIY023749, GWHGASIY023752, GWHGASIY023770, GWHGASIY023772, GWHGASIY024067, GWHGASIY024073, GWHGASIY024171, GWHGASIY024174, GWHGASIY024504, GWHGASIY024996, GWHGASIY025071, GWHGASIY025988, GWHGASIY026394, GWHGASIY026490, GWHGASIY026496, GWHGASIY026506, GWHGASIY026621,
GWHGASIY026649, GWHGASIY026795, GWHGASIY026957, GWHGASIY027270, GWHGASIY027271, GWHGASIY028100, GWHGASIY028209, GWHGASIY028331, GWHGASIY028546, GWHGASIY028681, GWHGASIY028682, GWHGASIY028693, GWHGASIY028694, GWHGASIY028725, GWHGASIY029403, GWHGASIY029404, GWHGASIY029405, GWHGASIY029406, GWHGASIY029470, GWHGASIY029704, GWHGASIY029705, GWHGASIY029728, GWHGASIY030091, GWHGASIY031307, GWHGASIY031333,
GWHGASIY033160, GWHGASIY033987, GWHGASIY033988, GWHGASIY034056, GWHGASIY034057, GWHGASIY034778, GWHGASIY034786, GWHGASIY034806, GWHGASIY034807, GWHGASIY034808, GWHGASIY034810, GWHGASIY034813, GWHGASIY034814, GWHGASIY034817, GWHGASIY034818, GWHGASIY034826, GWHGASIY034834, GWHGASIY035138, GWHGASIY035139, GWHGASIY035840, GWHGASIY035841, GWHGASIY035842, GWHGASIY036814, GWHGASIY037118, GWHGASIY037119,
GWHGASIY037391, GWHGASIY037505, GWHGASIY038365, GWHGASIY038631, GWHGASIY038632, GWHGASIY038634, GWHGASIY038638, GWHGASIY039250, GWHGASIY039251, GWHGASIY039252, GWHGASIY039253, GWHGASIY039910, GWHGASIY040960, GWHGASIY041000, GWHGASIY041075, GWHGASIY041078, GWHGASIY041337, GWHGASIY041440, GWHGASIY041444, GWHGASIY042111, GWHGASIY042112, GWHGASIY042845, GWHGASIY042960, GWHGASIY043019, GWHGASIY043901

Redox homeostasis > thiol-based redox regulation (56):
GWHGASIY001460, GWHGASIY001611, GWHGASIY002856, GWHGASIY003136, GWHGASIY003328, GWHGASIY003332, GWHGASIY003921, GWHGASIY004323, GWHGASIY006850, GWHGASIY007124, GWHGASIY008152, GWHGASIY008725, GWHGASIY009362, GWHGASIY009775, GWHGASIY009830, GWHGASIY009915, GWHGASIY010408, GWHGASIY010719, GWHGASIY010720, GWHGASIY010881, GWHGASIY014740, GWHGASIY015355, GWHGASIY016248, GWHGASIY016469, GWHGASIY016471,
GWHGASIY017189, GWHGASIY018681, GWHGASIY018682, GWHGASIY020339, GWHGASIY021200, GWHGASIY021201, GWHGASIY021211, GWHGASIY021213, GWHGASIY022092, GWHGASIY023472, GWHGASIY023953, GWHGASIY024312, GWHGASIY025783, GWHGASIY026099, GWHGASIY027781, GWHGASIY031613, GWHGASIY032418, GWHGASIY032437, GWHGASIY033387, GWHGASIY033488, GWHGASIY034081, GWHGASIY034200, GWHGASIY035190, GWHGASIY035790, GWHGASIY036111,
GWHGASIY038970, GWHGASIY039852, GWHGASIY040361, GWHGASIY041450, GWHGASIY042435, GWHGASIY042608

Redox homeostasis > ascorbate-based redox regulation (78):
- GWHGASIY025364
- GWHGASIY033548
- GWHGASIY041575
- GWHGASIY020843
- GWHGASIY039526
- GWHGASIY035670
- GWHGASIY017962
- GWHGASIY032385
- GWHGASIY000497
- GWHGASIY035372
- GWHGASIY006198
- GWHGASIY039140
- GWHGASIY020130
- GWHGASIY043803
- GWHGASIY025066
- GWHGASIY042815
- GWHGASIY009448
- GWHGASIY043557
- GWHGASIY010990
- GWHGASIY012811
- GWHGASIY024983
- GWHGASIY005150
- GWHGASIY039411
- GWHGASIY039091
- GWHGASIY006112
- GWHGASIY014814
- GWHGASIY037822
- GWHGASIY038518
- GWHGASIY006108
- GWHGASIY020298
- GWHGASIY002162
- GWHGASIY030724
- GWHGASIY016640
- GWHGASIY010727
- GWHGASIY020132
- GWHGASIY030722
- GWHGASIY030166
- GWHGASIY000822
- GWHGASIY032912
- GWHGASIY039629
- GWHGASIY010624
- GWHGASIY033545
- GWHGASIY034979
- GWHGASIY029414
- GWHGASIY017882
- GWHGASIY030835
- GWHGASIY037619
- GWHGASIY039228
- GWHGASIY024160
- GWHGASIY024621
- GWHGASIY041803
- GWHGASIY037492
- GWHGASIY032911
- GWHGASIY000496
- GWHGASIY025217
- GWHGASIY030167
- GWHGASIY018064
- GWHGASIY043874
- GWHGASIY006858
- GWHGASIY035175
- GWHGASIY043802
- GWHGASIY000840
- GWHGASIY034990
- GWHGASIY016481
- GWHGASIY003342
- GWHGASIY008861
- GWHGASIY016947
- GWHGASIY038235
- GWHGASIY027525
- GWHGASIY019697
- GWHGASIY040624
- GWHGASIY009867
- GWHGASIY041235
- GWHGASIY027247
- GWHGASIY027524
- GWHGASIY027530
- GWHGASIY019065
- GWHGASIY017648

Redox homeostasis > tocopherol biosynthesis (21):
- GWHGASIY001000
- GWHGASIY003060
- GWHGASIY003567
- GWHGASIY005754
- GWHGASIY011840
- GWHGASIY015901
- GWHGASIY016528
- GWHGASIY016529
- GWHGASIY018078
- GWHGASIY018092
- GWHGASIY024244
- GWHGASIY025158
- GWHGASIY025554
- GWHGASIY025560
- GWHGASIY031339
- GWHGASIY032387
- GWHGASIY032903
- GWHGASIY032904
- GWHGASIY035845
- GWHGASIY040477
- GWHGASIY043245

Identifier: 10
Child terms with annotated genes: Redox homeostasis > controlled reactive oxygen generation (24); Redox homeostasis > enzymatic reactive oxygen scavenging (22); Redox homeostasis > glutathione-based redox regulation (175); Redox homeostasis > thiol-based redox regulation (56); Redox homeostasis > ascorbate-based redox regulation (78); Redox homeostasis > tocopherol biosynthesis (21)
